# Degradation of flavonoids - Sedimentisphaera cyanobacteriorum L21-RPul-D3
KEGG pathway pbu00946
Organism: Sedimentisphaera cyanobacteriorum L21-RPul-D3 (Prokaryotes > Bacteria > Planctomycetota > Sedimentisphaera)
Derived from the reference map by orthology, which does not show that the pathway is active here.
Class: Metabolism > Biosynthesis of other secondary metabolites

## Reactions
  Daidzin => Daidzein. Daidzin + H2O <=> Daidzein + beta-D-Glucose (R13051, EC 3.2.1.21). Catalysed by beta-glucosidase: bglX (L21SP3_00019), bglB (L21SP3_00773), xyl3A (L21SP3_02116).
  Genistin => Genistein. Genistin + H2O <=> Genistein + beta-D-Glucose (R13052, EC 3.2.1.21). Catalysed by beta-glucosidase: bglX, bglB, xyl3A.
  Isoquercitrin => Quercetin. Isoquercitrin + H2O <=> Quercetin + beta-D-Glucose (R13065, EC 3.2.1.21). Catalysed by beta-glucosidase: bglX, bglB, xyl3A.
  Naringenin 7-O-beta-D-glucoside => Naringenin. Naringenin 7-O-beta-D-glucoside + H2O <=> Naringenin + beta-D-Glucose (R13081, EC 3.2.1.21). Catalysed by beta-glucosidase: bglX, bglB, xyl3A.
